Cobalamin transport and metabolism - Candidatus Endolissoclinum faulkneri L2
KEGG pathway thal04980
Organism: Candidatus Endolissoclinum faulkneri L2 (Prokaryotes > Bacteria > Alphaproteobacteria > Endolissoclinum)
Genes are placed on KEGG's reference pathway by orthology. The organism may not use every step.
Class: Organismal Systems > Digestive system

## Interactions and regulation (reference wiring, genes placed by orthology)
- Key: -> activation, -| inhibition, => induced expression, =| repressed expression, --- binding, -+- dissociation, ..> indirect effect, -/- lost interaction, ... state change.
- A1OE_207 [MMAB] -> Cob(II)alamin (binding/association)

## Genes
- A1OE_207: ATP:cob(I)alamin adenosyltransferase [K00798; EC 2.5.1.17]
- metH (A1OE_297): methionine synthase [K00548; EC 2.1.1.13]
